One subsystem of EMBL GEMs Thermoanaerobacter kivui DSM 2030 LKT 1, a genome-scale metabolic model of Thermoanaerobacter kivui DSM 2030 LKT 1: 88 reactions and 31 genes.
The model file names no subsystems; reactions are grouped by the subsystem or pathway that their identifiers have in BiGG, VMH, KEGG or MetaCyc, so a group may be only a fragment of its pathway.

reaction | equation | compartment | EC | gene rule | PMID
3-oxoacyl-[acyl-carrier-protein] reductase (n-C4:0) | Acetoacetyl-ACP + H+ + NADPH ⇌ (3R)-3-Hydroxyacyl-[acyl-carrier protein] + NADP+ | cytosol | 1.1.1.100 | WP_003869939.1 or WP_049685293.1 | -
3-hydroxyacyl-[acyl-carrier-protein] dehydratase (n-C4:0) | (3R)-3-Hydroxyacyl-[acyl-carrier protein] → But-2-enoyl-[acyl-carrier protein] + H2O | cytosol | 4.2.1.58 | - | -
Enoyl-[acyl-carrier-protein] reductase (NADH) (n-C4:0) | But-2-enoyl-[acyl-carrier protein] + H+ + NADH → Butyryl-ACP (n-C4:0ACP) + NAD+ | cytosol | 2.3.1.- | WP_049686239.1 | -
3-oxoacyl-[acyl-carrier-protein] synthase (n-C6:0) | Butyryl-ACP (n-C4:0ACP) + H+ + Malonyl-[acyl-carrier protein] → 3-Oxohexanoyl-[acyl-carrier protein] + Acyl carrier protein + CO2 | cytosol | 2.3.1.86 | WP_049685292.1 or WP_049685295.1 | -
3-oxoacyl-[acyl-carrier-protein] reductase (n-C6:0) | 3-Oxohexanoyl-[acyl-carrier protein] + H+ + NADPH ⇌ (R)-3-Hydroxyhexanoyl-[acyl-carrier protein] + NADP+ | cytosol | 2.3.1.86 | WP_003869939.1 or WP_049685293.1 | -
3-hydroxyacyl-[acyl-carrier-protein] dehydratase (n-C6:0) | (R)-3-Hydroxyhexanoyl-[acyl-carrier protein] → H2O + Trans-Hex-2-enoyl-[acyl-carrier protein] | cytosol | 4.2.1.59 | - | -
Enoyl-[acyl-carrier-protein] reductase (NADH) (n-C6:0) | H+ + NADH + Trans-Hex-2-enoyl-[acyl-carrier protein] → Hexanoyl-ACP (n-C6:0ACP) + NAD+ | cytosol | 2.3.1.- | WP_049686239.1 | -
3-oxoacyl-[acyl-carrier-protein] synthase (n-C8:0) | H+ + Hexanoyl-ACP (n-C6:0ACP) + Malonyl-[acyl-carrier protein] → 3-Oxooctanoyl-[acyl-carrier protein] + Acyl carrier protein + CO2 | cytosol | 2.3.1.86 | WP_049685292.1 or WP_049685295.1 | -
3-oxoacyl-[acyl-carrier-protein] reductase (n-C8:0) | 3-Oxooctanoyl-[acyl-carrier protein] + H+ + NADPH ⇌ (R)-3-Hydroxyoctanoyl-[acyl-carrier protein] + NADP+ | cytosol | 2.3.1.86 | WP_003869939.1 or WP_049685293.1 | -
3-hydroxyacyl-[acyl-carrier-protein] dehydratase (n-C8:0) | (R)-3-Hydroxyoctanoyl-[acyl-carrier protein] → H2O + Trans-Oct-2-enoyl-[acyl-carrier protein] | cytosol | 4.2.1.59 | - | -
Enoyl-[acyl-carrier-protein] reductase (NADH) (n-C8:0) | H+ + NADH + Trans-Oct-2-enoyl-[acyl-carrier protein] → NAD+ + Octanoyl-ACP (n-C8:0ACP) | cytosol | 2.3.1.- | WP_049686239.1 | -
3-oxoacyl-[acyl-carrier-protein] synthase (n-C10:0) | H+ + Malonyl-[acyl-carrier protein] + Octanoyl-ACP (n-C8:0ACP) → 3-Oxodecanoyl-[acyl-carrier protein] + Acyl carrier protein + CO2 | cytosol | 2.3.1.86 | WP_049685292.1 or WP_049685295.1 | -
3-oxoacyl-[acyl-carrier-protein] reductase (n-C10:0) | 3-Oxodecanoyl-[acyl-carrier protein] + H+ + NADPH ⇌ (R)-3-Hydroxydecanoyl-[acyl-carrier protein] + NADP+ | cytosol | 2.3.1.86 | WP_003869939.1 or WP_049685293.1 | -
3-hydroxyacyl-[acyl-carrier-protein] dehydratase (n-C10:0) | (R)-3-Hydroxydecanoyl-[acyl-carrier protein] → H2O + Trans-Dec-2-enoyl-[acyl-carrier protein] | cytosol | 4.2.1.59 | - | -
Enoyl-[acyl-carrier-protein] reductase (NADH) (n-C10:0) | H+ + NADH + Trans-Dec-2-enoyl-[acyl-carrier protein] → Decanoyl-ACP (n-C10:0ACP) + NAD+ | cytosol | 2.3.1.- | WP_049686239.1 | -
3-oxoacyl-[acyl-carrier-protein] synthase (n-C12:0) | Decanoyl-ACP (n-C10:0ACP) + H+ + Malonyl-[acyl-carrier protein] → 3-Oxododecanoyl-[acyl-carrier protein] + Acyl carrier protein + CO2 | cytosol | 2.3.1.86 | WP_049685292.1 or WP_049685295.1 | -
3-oxoacyl-[acyl-carrier-protein] reductase (n-C12:0) | 3-Oxododecanoyl-[acyl-carrier protein] + H+ + NADPH ⇌ (R)-3-Hydroxydodecanoyl-[acyl-carrier protein] + NADP+ | cytosol | 2.3.1.86 | WP_003869939.1 or WP_049685293.1 | -
3-hydroxyacyl-[acyl-carrier-protein] dehydratase (n-C12:0) | (R)-3-Hydroxydodecanoyl-[acyl-carrier protein] → H2O + Trans-Dodec-2-enoyl-[acyl-carrier protein] | cytosol | 4.2.1.59 | - | -
Enoyl-[acyl-carrier-protein] reductase (NADH) (n-C12:0) | H+ + NADH + Trans-Dodec-2-enoyl-[acyl-carrier protein] → Dodecanoyl-ACP (n-C12:0ACP) + NAD+ | cytosol | 2.3.1.- | WP_049686239.1 | -
3-oxoacyl-[acyl-carrier-protein] synthase (n-C14:0) | Dodecanoyl-ACP (n-C12:0ACP) + H+ + Malonyl-[acyl-carrier protein] → 3-Oxotetradecanoyl-[acyl-carrier protein] + Acyl carrier protein + CO2 | cytosol | 2.3.1.86 | WP_049685292.1 or WP_049685295.1 | -
3-oxoacyl-[acyl-carrier-protein] reductase (n-C14:0) | 3-Oxotetradecanoyl-[acyl-carrier protein] + H+ + NADPH ⇌ (R)-3-Hydroxytetradecanoyl-[acyl-carrier protein] + NADP+ | cytosol | 2.3.1.86 | WP_003869939.1 or WP_049685293.1 | -
3-hydroxyacyl-[acyl-carrier-protein] dehydratase (n-C14:0) | (R)-3-Hydroxytetradecanoyl-[acyl-carrier protein] → H2O + Trans-Tetradec-2-enoyl-[acyl-carrier protein] | cytosol | 4.2.1.59 | - | -
Enoyl-[acyl-carrier-protein] reductase (NADH) (n-C14:0) | H+ + NADH + Trans-Tetradec-2-enoyl-[acyl-carrier protein] → Myristoyl-ACP (n-C14:0ACP) + NAD+ | cytosol | 2.3.1.- | WP_049686239.1 | -
3-oxoacyl-[acyl-carrier-protein] synthase (n-C16:0) | H+ + Malonyl-[acyl-carrier protein] + Myristoyl-ACP (n-C14:0ACP) → 3-Oxohexadecanoyl-[acyl-carrier protein] + Acyl carrier protein + CO2 | cytosol | 2.3.1.86 | WP_049685292.1 or WP_049685295.1 | -
3-oxoacyl-[acyl-carrier-protein] reductase (n-C16:0) | 3-Oxohexadecanoyl-[acyl-carrier protein] + H+ + NADPH ⇌ R-3-hydroxypalmitoyl-[acyl-carrier protein] + NADP+ | cytosol | 2.3.1.86 | WP_003869939.1 or WP_049685293.1 | -
3-hydroxyacyl-[acyl-carrier-protein] dehydratase (n-C16:0) | R-3-hydroxypalmitoyl-[acyl-carrier protein] → H2O + Trans-Hexadec-2-enoyl-[acyl-carrier protein] | cytosol | 4.2.1.59 | - | -
Enoyl-[acyl-carrier-protein] reductase (NADH) (n-C16:0) | H+ + NADH + Trans-Hexadec-2-enoyl-[acyl-carrier protein] → NAD+ + Palmitoyl-ACP (n-C16:0ACP) | cytosol | 1.3.1.9 | WP_049686239.1 | -
3-oxoacyl-[acyl-carrier-protein] synthase (n-C18:0) | H+ + Malonyl-[acyl-carrier protein] + Palmitoyl-ACP (n-C16:0ACP) → 3-Oxooctadecanoyl-[acyl-carrier protein] + Acyl carrier protein + CO2 | cytosol | 2.3.1.41 | WP_049685292.1 or WP_049685295.1 | -
3-oxoacyl-[acyl-carrier-protein] reductase (n-C18:0) | 3-Oxooctadecanoyl-[acyl-carrier protein] + H+ + NADPH ⇌ (R)-3-Hydroxyoctadecanoyl-[acyl-carrier protein] + NADP+ | cytosol | 1.1.1.100 | WP_003869939.1 or WP_049685293.1 | -
3-hydroxyacyl-[acyl-carrier-protein] dehydratase (n-C18:0) | (R)-3-Hydroxyoctadecanoyl-[acyl-carrier protein] → H2O + Trans-octadec-2-enoyl-[acyl-carrier protein] | cytosol | 4.2.1.61 | - | -
Enoyl-[acyl-carrier-protein] reductase (NADH) (n-C18:0) | H+ + NADH + Trans-octadec-2-enoyl-[acyl-carrier protein] → NAD+ + Octadecanoyl-ACP (n-C18:0ACP) | cytosol | 1.3.1.9 | WP_049686239.1 | -
Acyl-[acyl-carrier-protein] synthetase  (n-C16:1) | Acyl carrier protein + ATP + Hexadecenoate (n-C16:1) → AMP + Cis-hexadec-9-enoyl-[acyl-carrier protein] (n-C16:1) + Diphosphate | cytosol | - | - | -
3-oxoacyl-[acyl-carrier-protein] synthase (n-C18:1) | H+ + Cis-hexadec-9-enoyl-[acyl-carrier protein] (n-C16:1) + Malonyl-[acyl-carrier protein] → 3-oxo-cis-vacc-11-enoyl-[acyl-carrier protein] + Acyl carrier protein + CO2 | cytosol | 2.3.1.179 | WP_049685292.1 or WP_049685295.1 | -
3-oxoacyl-[acyl-carrier-protein] reductase (n-C18:1) | 3-oxo-cis-vacc-11-enoyl-[acyl-carrier protein] + H+ + NADPH → (R)-3-hydroxy-cis-vacc-11-enoyl-[acyl-carrier protein] + NADP+ | cytosol | 1.1.1.100 | WP_003869939.1 or WP_049685293.1 | -
3-hydroxyacyl-[acyl-carrier-protein] dehydratase (n-C18:1) | (R)-3-hydroxy-cis-vacc-11-enoyl-[acyl-carrier protein] → H2O + Trans-3-cis-11-vacceoyl-[acyl-carrier protein] | cytosol | 4.2.1.61 | - | -
Enoyl-[acyl-carrier-protein] reductase (NADH) (n-C18:1) | H+ + NADH + Trans-3-cis-11-vacceoyl-[acyl-carrier protein] → NAD+ + Cis-octadec-11-enoyl-[acyl-carrier protein] (n-C18:1) | cytosol | 1.3.1.9 | WP_049686239.1 | -
Acyl-[acyl-carrier-protein] synthetase  (n-C18:1) | Acyl carrier protein + ATP + Octadecenoate (n-C18:1) → AMP + Cis-octadec-11-enoyl-[acyl-carrier protein] (n-C18:1) + Diphosphate | cytosol | - | - | -
Acyl-[acyl-carrier-protein] synthetase  (n-C12:0) | Acyl carrier protein + ATP + Dodecanoate (n-C12:0) → AMP + Dodecanoyl-ACP (n-C12:0ACP) + Diphosphate | cytosol | 6.2.1. | - | -
Trans-2-decenoyl-ACP isomerase | Trans-Dec-2-enoyl-[acyl-carrier protein] ⇌ Cis-dec-3-enoyl-[acyl-carrier protein] (n-C10:1) | cytosol | - | - | -
3-oxoacyl-[acyl-carrier-protein] synthase (n-C12:1) | Cis-dec-3-enoyl-[acyl-carrier protein] (n-C10:1) + H+ + Malonyl-[acyl-carrier protein] → 3-oxo-cis-dodec-5-enoyl-[acyl-carrier protein] + Acyl carrier protein + CO2 | cytosol | 2.3.1.41 | WP_049685292.1 or WP_049685295.1 | -
3-oxoacyl-[acyl-carrier-protein] reductase (n-C12:1) | 3-oxo-cis-dodec-5-enoyl-[acyl-carrier protein] + H+ + NADPH → (R)-3-hydroxy-cis-dodec-5-enoyl-[acyl-carrier protein] + NADP+ | cytosol | 1.1.1.100 | WP_003869939.1 or WP_049685293.1 | -
3-hydroxyacyl-[acyl-carrier-protein] dehydratase (n-C12:1) | (R)-3-hydroxy-cis-dodec-5-enoyl-[acyl-carrier protein] → H2O + Trans-3-cis-5-dodecenoyl-[acyl-carrier protein] | cytosol | 4.2.1.61 | - | -
Enoyl-[acyl-carrier-protein] reductase (NADH) (n-C12:1) | H+ + NADH + Trans-3-cis-5-dodecenoyl-[acyl-carrier protein] → Cis-dodec-5-enoyl-[acyl-carrier protein] (n-C12:1) + NAD+ | cytosol | 1.3.1.9 | WP_049686239.1 | -
3-oxoacyl-[acyl-carrier-protein] synthase (n-C14:1) | Cis-dodec-5-enoyl-[acyl-carrier protein] (n-C12:1) + H+ + Malonyl-[acyl-carrier protein] → 3-oxo-cis-myristol-7-eoyl-[acyl-carrier protein] + Acyl carrier protein + CO2 | cytosol | 2.3.1.41 | WP_049685292.1 or WP_049685295.1 | -
3-oxoacyl-[acyl-carrier-protein] reductase (n-C14:1) | 3-oxo-cis-myristol-7-eoyl-[acyl-carrier protein] + H+ + NADPH → (R)-3-hydroxy-cis-myristol-7-eoyl-[acyl-carrier protein] + NADP+ | cytosol | 1.1.1.100 | WP_003869939.1 or WP_049685293.1 | -
3-hydroxyacyl-[acyl-carrier-protein] dehydratase (n-C14:1) | (R)-3-hydroxy-cis-myristol-7-eoyl-[acyl-carrier protein] → H2O + Trans-3-cis-7-myristoleoyl-[acyl-carrier protein] | cytosol | 4.2.1.61 | - | -
Enoyl-[acyl-carrier-protein] reductase (NADH) (n-C14:1) | H+ + NADH + Trans-3-cis-7-myristoleoyl-[acyl-carrier protein] → NAD+ + Cis-tetradec-7-enoyl-[acyl-carrier protein] (n-C14:1) | cytosol | 1.3.1.9 | WP_049686239.1 | -
3-oxoacyl-[acyl-carrier-protein] synthase (n-C16:1) | H+ + Malonyl-[acyl-carrier protein] + Cis-tetradec-7-enoyl-[acyl-carrier protein] (n-C14:1) → 3-oxo-cis-palm-9-eoyl-[acyl-carrier protein] + Acyl carrier protein + CO2 | cytosol | 2.3.1.41 | WP_049685292.1 or WP_049685295.1 | -
3-oxoacyl-[acyl-carrier-protein] reductase (n-C16:1) | 3-oxo-cis-palm-9-eoyl-[acyl-carrier protein] + H+ + NADPH → (R)-3-hydroxy-cis-palm-9-eoyl-[acyl-carrier protein] + NADP+ | cytosol | 1.1.1.100 | WP_003869939.1 or WP_049685293.1 | -
3-hydroxyacyl-[acyl-carrier-protein] dehydratase (n-C16:1) | (R)-3-hydroxy-cis-palm-9-eoyl-[acyl-carrier protein] → H2O + Trans-3-cis-9-palmitoleoyl-[acyl-carrier protein] | cytosol | 4.2.1.61 | - | -
Enoyl-[acyl-carrier-protein] reductase (NADH) (n-C16:1) | H+ + NADH + Trans-3-cis-9-palmitoleoyl-[acyl-carrier protein] → Cis-hexadec-9-enoyl-[acyl-carrier protein] (n-C16:1) + NAD+ | cytosol | 1.3.1.9 | WP_049686239.1 | -
Fatty-acyl-ACP hydrolase | H2O + Octanoyl-ACP (n-C8:0ACP) → Acyl carrier protein + H+ + Octanoate (n-C8:0) | cytosol | 3.1.2.21 | - | -
D-alanine-D-alanine ligase (reversible) | 2 D-Alanine + ATP ⇌ ADP + D-Alanyl-D-alanine + H+ + Phosphate | cytosol | 6.3.2.4 | WP_049685983.1 | -
UDP-N-acetylmuramoyl-L-alanyl-D-glutamyl-meso-2,6-diaminopimeloyl-D-alanyl-D-alanine synthetase | D-Alanyl-D-alanine + ATP + UDP-N-acetylmuramoyl-L-alanyl-D-gamma-glutamyl-meso-2,6-diaminopimelate → ADP + H+ + Phosphate + UDP-N-acetylmuramoyl-L-alanyl-D-glutamyl-meso-2,6-diaminopimeloyl-D-alanyl-D-alanine | cytosol | 6.3.2.10 | WP_049685423.1 | -
Phospho-N-acetylmuramoyl-pentapeptide-transferase (meso-2,6-diaminopimelate) | Undecaprenyl phosphate + UDP-N-acetylmuramoyl-L-alanyl-D-glutamyl-meso-2,6-diaminopimeloyl-D-alanyl-D-alanine → Undecaprenyl-diphospho-N-acetylmuramoyl-L-alanyl-D-glutamyl-meso-2,6-diaminopimeloyl-D-alanyl-D-alanine + UMP | cytosol | 2.7.8.13 | WP_049685422.1 | -
UDP-N-acetylglucosamine-N-acetylmuramyl-(pentapeptide)pyrophosphoryl-undecaprenol N-acetylglucosamine transferase | UDP-N-acetyl-D-glucosamine + Undecaprenyl-diphospho-N-acetylmuramoyl-L-alanyl-D-glutamyl-meso-2,6-diaminopimeloyl-D-alanyl-D-alanine → H+ + Undecaprenyl-diphospho-N-acetylmuramoyl-(N-acetylglucosamine)-L-ala-D-glu-meso-2,6-diaminopimeloyl-D-ala-D-ala + UDP | cytosol | 2.4.1.227 | WP_049685419.1 | -
PBP substrate translocator | Undecaprenyl-diphospho-N-acetylmuramoyl-(N-acetylglucosamine)-L-ala-D-glu-meso-2,6-diaminopimeloyl-D-ala-D-ala [cytosol] ⇌ Undecaprenyl-diphospho-N-acetylmuramoyl-(N-acetylglucosamine)-L-ala-D-glu-meso-2,6-diaminopimeloyl-D-ala-D-ala [extracellular space] | several | - | WP_049685416.1 | -
Murein polymerizing transglycosylase 2 (three linked units) | Two linked disacharide pentapeptide murein units (uncrosslinked, middle of chain) + Undecaprenyl-diphospho-N-acetylmuramoyl-(N-acetylglucosamine)-L-ala-D-glu-meso-2,6-diaminopimeloyl-D-ala-D-ala → H+ + Three linked disacharide pentapeptide murein units (uncrosslinked, middle of chain) + Undecaprenyl diphosphate | extracellular space | - | WP_049684437.1 | -
Murein crosslinking transpeptidase 1A:(A2pm->D-ala) (periplasm) | Three linked disacharide pentapeptide murein units (uncrosslinked, middle of chain) → 2 D-Alanine + Three disacharide linked murein units (pentapeptide crosslinked tetrapeptide (A2pm->D-ala) tetrapeptide corsslinked tetrapeptide (A2pm->D-ala)) (middle of chain) | extracellular space | - | WP_049684437.1 or WP_049684897.1 | -
Murein D,D-carboxypeptidase (murein5px4px4p) (periplasm) | H2O + Three disacharide linked murein units (pentapeptide crosslinked tetrapeptide (A2pm->D-ala) tetrapeptide corsslinked tetrapeptide (A2pm->D-ala)) (middle of chain) → D-Alanine + Three disacharide linked murein units (tetrapeptide crosslinked tetrapeptide (A2pm->D-ala) & tetrapeptide corsslinked tetrapeptide (A2pm->D-ala)) (middle of chain) | extracellular space | 3.4.16.4 | WP_049685167.1 | -
Undecaprenyl-diphosphatase (periplasm) | H2O + Undecaprenyl diphosphate → H+ + Phosphate + Undecaprenyl phosphate | extracellular space | - | WP_003869475.1 | -
Murein polymerizing transglycosylase | 2 Undecaprenyl-diphospho-N-acetylmuramoyl-(N-acetylglucosamine)-L-ala-D-glu-meso-2,6-diaminopimeloyl-D-ala-D-ala → 2 H+ + Two linked disacharide pentapeptide murein units (uncrosslinked, middle of chain) + 2 Undecaprenyl diphosphate | extracellular space | - | WP_049684437.1 | -
Murein crosslinking transpeptidase 1A:(A2pm->D-ala) (periplasm) | Two linked disacharide pentapeptide murein units (uncrosslinked, middle of chain) → D-Alanine + Two disacharide linked murein units, pentapeptide crosslinked tetrapeptide (A2pm->D-ala) (middle of chain) | extracellular space | - | WP_049684437.1 or WP_049684897.1 | -
Murein D,D-carboxypeptidase (murein5px4p) (periplasm) | H2O + Two disacharide linked murein units, pentapeptide crosslinked tetrapeptide (A2pm->D-ala) (middle of chain) → D-Alanine + Two disacharide linked murein units, tetrapeptide corsslinked tetrapeptide (A2pm->D-ala) (middle of chain) | extracellular space | 3.4.16.4 | WP_049685167.1 | -
Murein crosslinking transpeptidase 1B:(A2pm->A2pm) (periplasm) | Two linked disacharide pentapeptide murein units (uncrosslinked, middle of chain) → D-Alanyl-D-alanine + Two disacharide linked murein units, pentapeptide corsslinked tripeptide (A2pm->A2pm) (middle of chain) | extracellular space | - | WP_049684437.1 | -
Murein D,D-carboxypeptidase (murein5p5p) (periplasm) | H2O + Two linked disacharide pentapeptide murein units (uncrosslinked, middle of chain) → D-Alanine + Two linked disacharide pentapeptide and tetrapeptide murein units (uncrosslinked, middle of chain) | extracellular space | 3.4.16.4 | WP_049685167.1 | -
Murein D,D-carboxypeptidase (murein5p4p) (periplasm) | H2O + Two linked disacharide pentapeptide and tetrapeptide murein units (uncrosslinked, middle of chain) → D-Alanine + Two linked disacharide tetrapeptide murein units (uncrosslinked, middle of chain) | extracellular space | 3.4.16.4 | WP_049685167.1 | -
Fatty-acid-CoA thioesterase (tetradecanoate) | H2O + Tetradecanoyl-CoA (n-C14:0CoA) → CoA + H+ + Tetradecanoate (n-C14:0) | cytosol | 3.1.2.2 | - | -
Fatty-acid-CoA thioesterase (hexadecanoate) | H2O + Palmitoyl-CoA (n-C16:0CoA) → CoA + H+ + Hexadecanoate (n-C16:0) | cytosol | 3.1.2.22 | - | -
Fatty-acid-CoA ligase (tetradecenoate transport via vectoral Co-A coupling) | ATP [cytosol] + CoA [cytosol] + H+ [periplasm] + Tetradecenoate (n-C14:1) [periplasm] → AMP [cytosol] + H+ [cytosol] + Diphosphate [cytosol] + Tetradecenoyl-CoA (n-C14:1CoA) [cytosol] | several | - | - | -
Fatty-acid-CoA ligase (hexadecenoate transport via vectoral Co-A coupling) | ATP [cytosol] + CoA [cytosol] + H+ [periplasm] + Hexadecenoate (n-C16:1) [periplasm] → AMP [cytosol] + H+ [cytosol] + Hexadecenoyl-CoA (n-C16:1CoA) [cytosol] + Diphosphate [cytosol] | several | - | - | -
Fatty-acid-CoA thioesterase (hexadecenoate) | H2O + Hexadecenoyl-CoA (n-C16:1CoA) → CoA + H+ + Hexadecenoate (n-C16:1) | cytosol | - | - | -
Glucosamine-1-phosphate N-acetyltransferase | Acetyl-CoA + D-Glucosamine 1-phosphate → N-Acetyl-D-glucosamine 1-phosphate + CoA + H+ | cytosol | 2.3.1.157 | WP_049686005.1 | -
UDP-N-acetylglucosamine diphosphorylase | N-Acetyl-D-glucosamine 1-phosphate + H+ + UTP → Diphosphate + UDP-N-acetyl-D-glucosamine | cytosol | 2.7.7.23 | WP_049686005.1 | -
UDP-N-acetylglucosamine 1-carboxyvinyltransferase | Phosphoenolpyruvate + UDP-N-acetyl-D-glucosamine → Phosphate + UDP-N-acetyl-3-O-(1-carboxyvinyl)-D-glucosamine | cytosol | 2.5.1.7 | WP_049684359.1 or WP_049685418.1 or WP_049686074.1 | -
UDP-N-acetylenolpyruvoylglucosamine reductase | H+ + NADPH + UDP-N-acetyl-3-O-(1-carboxyvinyl)-D-glucosamine → NADP+ + UDP-N-acetylmuramate | cytosol | 1.3.1.98 | WP_049685541.1 | -
UDP-N-acetylmuramoyl-L-alanine synthetase | L-Alanine + ATP + UDP-N-acetylmuramate → ADP + H+ + Phosphate + UDP-N-acetylmuramoyl-L-alanine | cytosol | 6.3.2.8 | WP_049686008.1 | -
UDP-N-acetylmuramoyl-L-alanyl-D-glutamate synthetase | ATP + D-Glutamate + UDP-N-acetylmuramoyl-L-alanine → ADP + H+ + Phosphate + UDP-N-acetylmuramoyl-L-alanyl-D-glutamate | cytosol | 6.3.2.9 | WP_049685421.1 | -
UDP-N-acetylmuramoyl-L-alanyl-D-glutamyl-meso-2,6-diaminopimelate synthetase | Meso-2,6-Diaminoheptanedioate + ATP + UDP-N-acetylmuramoyl-L-alanyl-D-glutamate → ADP + H+ + Phosphate + UDP-N-acetylmuramoyl-L-alanyl-D-gamma-glutamyl-meso-2,6-diaminopimelate | cytosol | 6.3.2.13 | WP_049684243.1 or WP_049685424.1 | -
UTP-glucose-1-phosphate uridylyltransferase (irreversible) | D-Glucose 1-phosphate + H+ + UTP → Diphosphate + UDPglucose | cytosol | 2.7.7.9 | WP_049686197.1 | -
UDPglucose 6-dehydrogenase | H2O + 2 NAD+ + UDPglucose → 3 H+ + 2 NADH + UDP-D-glucuronate | cytosol | 1.1.1.22 | WP_049684727.1 | -
Glutamine-fructose-6-phosphate transaminase | D-Fructose 6-phosphate + L-Glutamine → D-Glucosamine 6-phosphate + L-Glutamate | cytosol | 2.6.1.16 | WP_049685709.1 | -
Phosphoglucosamine mutase | D-Glucosamine 1-phosphate ⇌ D-Glucosamine 6-phosphate | cytosol | 5.4.2.10 | WP_049685710.1 | -
Glutamate racemase | D-Glutamate ⇌ L-Glutamate | cytosol | 5.1.1.3 | WP_049684673.1 | -
Murein D,D-carboxypeptidase (murein5p3p) (periplasm) | H2O + Two linked disacharide pentapeptide and tripeptide murein units (uncrosslinked, middle of chain) → D-Alanine + Two linked disacharide tetrapeptide and tripeptide murein units (uncrosslinked, middle of chain) | extracellular space | 3.4.16.4 | WP_049685167.1 | -
Undecaprenyl-diphosphatase | H2O + Undecaprenyl diphosphate → H+ + Phosphate + Undecaprenyl phosphate | cytosol | - | WP_003869475.1 or WP_049685548.1 or WP_049685964.1 | -
GDP-mannose phyrophosphatase | GDP-D-mannose + H2O → GMP + 2 H+ + D-Mannose 1-phosphate | cytosol | 3.6.1.21 | - | -
Mannose-1-phosphate guanylyltransferase (GDP) | GDP + H+ + D-Mannose 1-phosphate → GDP-D-mannose + Phosphate | cytosol | 2.7.7.22 | WP_049686188.1 | -

Subsystem: Cell Envelope Biosynthesis